Pathway: Pantothenate and CoA biosynthesis - Candidatus Wolfebacteria bacterium GW2011_GWB1_47_1
KEGG pathway pwo00770
Organism: Candidatus Wolfebacteria bacterium GW2011_GWB1_47_1 (Prokaryotes > Bacteria > Bacteria incertae sedis > Bacteria candidate phyla)
Derived from the reference map by orthology, which does not show that the pathway is active here.
Only part of this genome's gene assignments is listed here.
Class: Metabolism > Metabolism of cofactors and vitamins

[Reactions]
Pyruvate => (S)-2-Acetolactate. (S)-2-Acetolactate + CO2 <=> 2 Pyruvate (R00226, EC 2.2.1.6). Catalysed by acetolactate synthase I/II/III large subunit: UX70_C0001G0101.
